NAD(+) biosynthesis in Pseudomonas saponiphila

Class: Cofactor biosynthesis. Proteins placed by automatic annotation (unreviewed entries).

Sub-pathway: iminoaspartate from L-aspartate (oxidase route)
Step 1 of 1: L-aspartate oxidase (EC 1.4.3.16). Genes: SAMN05216178_6269 (A0A1H4Y1H0)
  L-aspartate + O2 = iminosuccinate + H2O2 [RHEA:25876]

Sub-pathway: nicotinate D-ribonucleotide from nicotinate
Step 1 of 1: nicotinate phosphoribosyltransferase (EC 6.3.4.21). Genes: pncB (SAMN05216178_3549, A0A1H4PZA5), pncB (SAMN05216178_5339, A0A1H4WBQ2)
  5-phospho-alpha-D-ribose 1-diphosphate + nicotinate + ATP + H2O = nicotinate beta-D-ribonucleotide + ADP + phosphate + diphosphate [RHEA:36163]

Sub-pathway: quinolinate from L-kynurenine
Step 2 of 3: kynureninase (EC 3.7.1.3). Genes: kynU (SAMN05216178_5504, A0A1H4WMR3)
  L-kynurenine + H2O = anthranilate + L-alanine + H(+) [RHEA:16813]
  3-hydroxy-L-kynurenine + H2O = 3-hydroxyanthranilate + L-alanine + H(+) [RHEA:25143]

Sub-pathway: quinolinate from iminoaspartate
Step 1 of 1: quinolinate synthase (EC 2.5.1.72). Genes: nadA (SAMN05216178_1339, A0A1H4KJ78)
  iminosuccinate + dihydroxyacetone phosphate = quinolinate + phosphate + 2 H2O + H(+) [RHEA:25888]

Sub-pathway: nicotinate D-ribonucleotide from quinolinate
Step 1 of 1: nicotinate-nucleotide diphosphorylase (carboxylating) (EC 2.4.2.19). Genes: SAMN05216178_5624 (A0A1H4WV03)
  nicotinate beta-D-ribonucleotide + CO2 + diphosphate = quinolinate + 5-phospho-alpha-D-ribose 1-diphosphate + 2 H(+) [RHEA:12733]

Sub-pathway: deamido-NAD(+) from nicotinate D-ribonucleotide
Step 1 of 1: nicotinate-nucleotide adenylyltransferase (EC 2.7.7.18). Genes: nadD (SAMN05216178_0571, A0A1H4JLK2)
  nicotinate beta-D-ribonucleotide + ATP + H(+) = deamido-NAD(+) + diphosphate [RHEA:22860]

Sub-pathway: NAD(+) from deamido-NAD(+) (ammonia route)
Step 1 of 1: NAD(+) synthase (EC 6.3.1.5). Genes: nadE (SAMN05216178_3548, A0A1H4PZU9), nadE (SAMN05216178_5338, A0A1H4WDU1)
  deamido-NAD(+) + NH4(+) + ATP = AMP + diphosphate + NAD(+) + H(+) [RHEA:21188]
